One subsystem of 16bestgem Ectocarpus crouaniorum 2c MALE, a genome-scale metabolic model of Ectocarpus crouaniorum: 4 reactions and 4 genes.

1. 4-methylsterol monooxygenase
   4α-methyl-zymosterol + 3 dioxygen + 6 a ferrocytochrome b5 + 5 H+ → 4α-carboxy-5α-cholesta-8,24-dien-3β-ol + 6 a ferricytochrome b5 + 4 H2O  (cytosol)
   Genes: E_crouaniorum_2c_M_contig24_7295_1

2. Lanosterol,NADPH:oxygen oxidoreductase (14-methyl cleaving)
   lanosterol + 3 dioxygen + 3 a reduced [NADPH-hemoprotein reductase] → 4,4-dimethyl-5-α-cholesta-8,14,24-trien-3-β-ol + formate + 3 an oxidized [NADPH-hemoprotein reductase] + 4 H2O + H+  (cytosol)
   Genes: E_crouaniorum_2c_M_contig4_11615_1

3. 14-demethyllanosterol Δ14 reductase
   4,4-dimethyl-5-α-cholesta-8,14,24-trien-3-β-ol + NADPH + H+ → 14-demethyllanosterol + NADP+  (cytosol)
   Genes: (E_crouaniorum_2c_M_contig51_14514_1) or (E_crouaniorum_2c_M_contig4_12105_1)

4. C-4 methylsterol oxidase
   3 dioxygen + 6 a ferrocytochrome b5 + 5 H+ + 14-demethyllanosterol → 4α-carboxy-4β-methyl-5α-cholesta-8,24-dien-3β-ol + 6 a ferricytochrome b5 + 4 H2O  (cytosol)
   Genes: E_crouaniorum_2c_M_contig24_7295_1

Genes: E_crouaniorum_2c_M_contig24_7295_1, E_crouaniorum_2c_M_contig4_11615_1, E_crouaniorum_2c_M_contig51_14514_1, E_crouaniorum_2c_M_contig4_12105_1

Subsystem: zymosterol biosynthesis